A KEGG organism pathway
Organism: Candidozyma auris (Eukaryotes > Fungi > Ascomycetes > Pichiomycetes)
Derived from the reference map by orthology, which does not show that the pathway is active here.

Interactions and regulation (reference wiring, genes placed by orthology):
* CJI96_0004387 [DRS2] binds CJI96_0003167 [TMEM30]/CJI96_0005039 [TMEM30].
* CJI96_0004387 [DRS2] changes state to Phosphatidylserine.
* CJI96_0000800 [RAB5B] binds CJI96_0000696 [VPS8] group (CJI96_0000696 [VPS8], CJI96_0004814 [VPS11], CJI96_0004874 [VPS11], CJI96_0001914 [VPS16], CJI96_0001211 [VPS18], CJI96_0001716 [VPS33A]).
* CJI96_0004207 [DUSP2S] inhibits CJI96_0003632 [ERK].
* CJI96_0002419 [PQLC2]/CJI96_0002681 [PQLC2]/CJI96_0003943 [PQLC2] changes state to L-Arginine.
* CJI96_0004814 [VPS11] group (CJI96_0004814 [VPS11], CJI96_0004874 [VPS11], CJI96_0001914 [VPS16], CJI96_0001211 [VPS18], CJI96_0001716 [VPS33A], CJI96_0002173 [VPS39], CJI96_0000052 [VPS41]) binds CJI96_0001799 [RAB7A]/CJI96_0004569 [RAB7A].

Genes:
* CJI96_0001048: hypothetical_protein [K04718; EC 2.7.1.91]
* CJI96_0003632: extracellular_signal-regulated_kinase_1 [K04371; EC 2.7.11.24]
* CJI96_0005391: mitogen-activated_protein_kinase_HOG1 [K04441; EC 2.7.11.24]
* CJI96_0004207: hypothetical_protein [K04459; EC 3.1.3.16, 3.1.3.48]
* CJI96_0004387: aminophospholipid-translocating P4-type ATPase DRS2 [K14802; EC 7.6.2.1]
* CJI96_0003167: hypothetical_protein [K26935]
* CJI96_0005039: hypothetical_protein [K26935]
* CJI96_0002132: hypothetical_protein [K04392]
* CJI96_0000800: hypothetical_protein [K07888]
* CJI96_0000696: CORVET complex membrane-binding subunit VPS8 [K20178]
* CJI96_0004814: tethering complex subunit PEP5 [K20179]
* CJI96_0004874: hypothetical_protein [K20179]
* CJI96_0001914: tethering complex subunit VPS16 [K20180]
* CJI96_0001211: hypothetical_protein [K20181]
* CJI96_0001716: tethering complex ATP-binding subunit VPS33 [K20182]
* CJI96_0002173: hypothetical_protein [K20183]
* CJI96_0000052: hypothetical_protein [K20184]
* CJI96_0001799: hypothetical_protein [K07897; EC 3.6.5.2]
* CJI96_0004569: Rab family GTPase YPT7 [K07897; EC 3.6.5.2]
* CJI96_0002419: cationic amino acid transporter [K23678]
* CJI96_0002681: hypothetical_protein [K23678]
* CJI96_0003943: hypothetical_protein [K23678]
* CJI96_0005314: arginase [K01476; EC 3.5.3.1]
* CJI96_0003739: ornithine decarboxylase SPE1 [K01581; EC 4.1.1.17]
* CJI96_0004725: ubiquinol-cytochrome_c_reductase, _iron-sulfur_subunit [K00411; EC 7.1.1.8]
* CJI96_0003134: hypothetical_protein [K01052; EC 3.1.1.13]

This pathway is Efferocytosis - Candidozyma auris.
KEGG pathway caur04148
Class: Cellular Processes > Transport and catabolism
